Penicillin and cephalosporin biosynthesis in Vibrio sp. EJY3
Subsystem of Path2Models BMID000000140908, a genome-scale metabolic model of Vibrio sp. EJY3. It holds 2 reactions and 2 genes.
The model assigns no subsystems; reactions are grouped by the KEGG pathway of their KEGG reaction, so a group may be only a fragment of its pathway. Arrows are two-way because the pipeline did not curate directions.

1. R04872 (MNXR5551_i), EC 1.21.3.1
   isopenicillin N(1-) + 2 H2O <=> N-[(5S)-5-ammonio-5-carboxylatopentanoyl]-L-cysteinyl-D-valinate + dioxygen  (intracellular)
   Genes: VEJY3_19936 or MetaCyc_GJV8_4056_MONOMER

2. L-2-aminohexanedioate:L-cysteine:L-valine ligase (AMP-forming, valine-inverting) (MNXR7572_i), EC 6.3.2.26
   3 H(+) + 3 diphosphate(3-) + 3 AMP + N-[(5S)-5-ammonio-5-carboxylatopentanoyl]-L-cysteinyl-D-valinate <=> L-valine zwitterion + H2O + L-2-aminoadipate + 3 ATP + L-cysteine zwitterion  (intracellular)